# Protein biosynthesis > mRNA quality control > NGD No-Go Decay > Ribosome-associated Quality Control (RQC) complex > component RQC1

Organism: Oryza sativa ssp. indica
Source: MapMan bin assignment (PLAZA 5.0)

Genes assigned to this bin (1):
- OsR498G0917796100.01

Identifier: 17.3.3.2.2
Parent bin: Protein biosynthesis > mRNA quality control > NGD No-Go Decay > Ribosome-associated Quality Control (RQC) complex
